Leuconostoc mesenteroides subsp. suionicum strain LT-38 (Tjmoutinho/Lactobacillus): Tyrosine metabolism
Organism: Leuconostoc suionicum
3 reactions and 4 genes.
The model file names no subsystems; reactions are grouped by the subsystem or pathway that their identifiers have in BiGG, VMH, KEGG or MetaCyc, so a group may be only a fragment of its pathway.

1. rxn02883, EC 4.2.1.-
   2,4-Dihydroxyhept-2-enedioate => H2O + 2-Oxohept-3-enedioate  (cytosol)
   Genes: 1511761_._4_._peg_._240

2. 4-Hydroxyphenylpyruvate:oxygen oxidoreductase (decarboxylating), EC 1.2.3.13
   O2 + 2 p-hydroxyphenylpyruvate <=> 2 CO2 + 2 4-Hydroxyphenylacetate  (cytosol)
   Genes: 1511761_._4_._peg_._1180

3. 3,4-Dihydroxyphenylethyleneglycol:NAD+ oxidoreductase, EC 1.1.1.1
   NAD + 3,4-Dihydroxyphenylethyleneglycol <=> NADH + H+ + 3,4-Dihydroxymandelaldehyde  (cytosol)
   Genes: 1511761_._4_._peg_._374 or 1511761_._4_._peg_._92